TCA cycle in Algoriphagus zhangzhouensis DSM 25035
Subsystem of EMBL GEMs Algoriphagus zhangzhouensis DSM 25035, a genome-scale metabolic model of Algoriphagus zhangzhouensis DSM 25035. It holds 3 reactions and 4 genes.
The model file names no subsystems; reactions are grouped by the subsystem or pathway that their identifiers have in BiGG, VMH, KEGG or MetaCyc, so a group may be only a fragment of its pathway.

- ATP + Bicarbonate + Pyruvate -> ADP + H+ + Oxaloacetate + Phosphate in the cytosol. Pyruvate carboxylase (EC 6.4.1.1), encoded by WP_073572867.1.
- NAD+ + Dihydrolipoamide -> H+ + NADH + Lipoamide in the cytosol. Pyruvate dehydrogenase (dihydrolipoamide dehydrogenase) reversible (EC 1.8.1.4), encoded by WP_073570890.1 or WP_073571000.1.
- 2-Oxoglutarate + H+ + Lipoamide <-> CO2 + S Succinyldihydrolipoamide in the cytosol. Oxoglutarate dehydrogenase (lipoamide) (EC 1.2.4.2), encoded by WP_073571003.1.